A KEGG organism pathway
Organism: Diprion similis (Eukaryotes > Animals > Insects > Hymenoptera)
Genes are placed on KEGG's reference pathway by orthology. The organism may not use every step.

Interactions and regulation (reference wiring, genes placed by orthology):
* Cyanocobalamin/Methylcobalamin/Cobamide coenzyme binds 124409949 [CUBN]/124411262 [CUBN]/124411427 [CUBN].

Genes:
* 124409949: cubilin [K14616]
* 124411262: cubilin-like [K14616]
* 124411427: cubilin-like [K14616]
* MRP (124407471): multidrug resistance-associated protein 1 isoform X1 [K05665; EC 7.6.2.3]

Name of this pathway: Vitamin digestion and absorption - Diprion similis
KEGG pathway dsm04977
Class: Organismal Systems > Digestive system

Vitamins are a diverse and chemically unrelated group of organic substances that share a common feature of being essential for normal health and well-being. They catalyze numerous biochemical reactions. Because humans and other mammals cannot synthesize these compounds (except for some synthesis of niacin), they must obtain them from exogenous sources via intestinal absorption. Vitamins are classified based on their solubility in water or fat. Most of the water-soluble vitamins are transported across the small intestinal membrane by carrier-mediated mechanisms, but vitamin B12, cobalamin, is transported by a receptor-mediated mechanism. Intestinal absorption of fat-soluble vitamins requires all of the processes needed for fat absorption. After digestion, these vitamins and the products of pancreatic hydrolysis of triglycerides (TG) are emulsified by bile salts to form mixed micelles which are taken up by intestinal enterocytes and incorporated into chylomicrons (CM). CM are then secreted into the lymphatic system, and finally moves into the plasma.
